Organism: Pseudalgibacter alginicilyticus HZ22, genome GCF_001310225.1 (Bacteroidota); 7 of 12 orthologous groups of one pathway present.

- AtpA, FoF1-type ATP synthase, alpha subunit (COG0056; EC 7.1.2.2): APS56_RS10660 (WP_054727925.1, 526 aa)
- AtpD, FoF1-type ATP synthase, beta subunit (COG0055; EC 7.1.2.2): APS56_RS12025 (WP_054728465.1, 502 aa)
- AtpG, FoF1-type ATP synthase, gamma subunit (COG0224; EC 7.1.2.2): APS56_RS10655 (WP_054727923.1, 286 aa)
- AtpH, FoF1-type ATP synthase, delta subunit (COG0712; EC 7.1.2.2): APS56_RS10665 (WP_054727926.1, 178 aa)
- AtpC, FoF1-type ATP synthase, epsilon subunit (COG0355; EC 7.1.2.2): APS56_RS12020 (WP_054728462.1, 97 aa)
- AtpB, FoF1-type ATP synthase, membrane subunit a (COG0356; EC 7.1.2.2): APS56_RS10680 (WP_054727933.1, 371 aa)
- AtpF, FoF1-type ATP synthase, membrane subunit b or b' (COG0711; EC 7.1.2.2): APS56_RS10670 (WP_054727929.1, 166 aa)
Not found in this genome: AtpE (COG0636), AtpI (COG3312), AtpZ (COG5336), Atp1 (COG5756), AtpR (COG5757)

Pathway or system: FoF1-type ATP synthase.
